A KEGG organism pathway
Organism: Methyloligella sp. GL2 (Prokaryotes > Bacteria > Alphaproteobacteria > Methyloligella)
Genes are placed on KEGG's reference pathway by orthology. The organism may not use every step.

[Reaction sequence 1]
1. D-Glucose 1-phosphate => dTDP-glucose. dTTP + D-Glucose 1-phosphate <=> Diphosphate + dTDP-glucose (R02328, EC 2.7.7.24). Catalysed by glucose-1-phosphate thymidylyltransferase: rfbA (HT051_09635).
2. dTDP-glucose => dTDP-4-oxo-6-deoxy-D-glucose. dTDP-glucose <=> dTDP-4-oxo-6-deoxy-D-glucose + H2O (R06513, EC 4.2.1.46). Catalysed by dTDP-glucose 4,6-dehydratase: rfbB (HT051_09640).
3. dTDP-4-oxo-6-deoxy-D-glucose <=> dTDP-4-dehydro-beta-L-rhamnose (R06514, EC 5.1.3.13). Catalysed by dTDP-4-dehydrorhamnose 3,5-epimerase: rfbC (HT051_09645).
4. dTDP-4-dehydro-beta-L-rhamnose => dTDP-L-rhamnose. dTDP-L-rhamnose + NADP+ <=> dTDP-4-dehydro-beta-L-rhamnose + NADPH + H+ (R02777, EC 1.1.1.133). Catalysed by dTDP-4-dehydrorhamnose reductase: rfbD (HT051_09610).

[Further reactions]
* UDP-N-acetyl-alpha-D-glucosamine => UDP-2-acetamido-4-dehydro-2,6-dideoxyglucose. UDP-N-acetyl-alpha-D-glucosamine <=> UDP-2-acetamido-4-dehydro-2,6-dideoxyglucose + H2O (R10266, EC 4.2.1.135). Catalysed by UDP-N-acetylglucosamine 4,6-dehydratase: HT051_13540.
* UDP-glucose => UDP-glucuronate. UDP-glucose + H2O + 2 NAD+ <=> UDP-glucuronate + 2 NADH + 2 H+ (R00286, EC 1.1.1.22). Catalysed by UDPglucose 6-dehydrogenase: HT051_07575.
* D-Mannose 1-phosphate <=> GDP-mannose. GTP + D-Mannose 1-phosphate <=> Diphosphate + GDP-mannose (R00885, EC 2.7.7.13). Catalysed by mannose-1-phosphate guanylyltransferase / mannose-6-phosphate isomerase: HT051_09700, HT051_12465.
* D-Glucose 1-phosphate <=> UDP-glucose. UTP + D-Glucose 1-phosphate <=> Diphosphate + UDP-glucose (R00289, EC 2.7.7.9). Catalysed by UTP--glucose-1-phosphate uridylyltransferase: galU (HT051_04400).
* N-Acetyl-alpha-D-glucosamine 1-phosphate => UDP-N-acetyl-alpha-D-glucosamine. UTP + N-Acetyl-alpha-D-glucosamine 1-phosphate <=> Diphosphate + UDP-N-acetyl-alpha-D-glucosamine (R00416, EC 2.7.7.23). Catalysed by bifunctional UDP-N-acetylglucosamine pyrophosphorylase / glucosamine-1-phosphate N-acetyltransferase: glmU (HT051_09560).

[Other genes on the map]
* galE (HT051_04405): UDP-glucose 4-epimerase GalE [K01784; EC 5.1.3.2]
* HT051_09665: NAD-dependent epimerase/dehydratase family protein [K01784; EC 5.1.3.2]
* HT051_01955: NAD-dependent epimerase [K08679; EC 5.1.3.6]

[Compounds on the reference map, across all species]
UDP-glucose; UDP-N-acetyl-alpha-D-glucosamine; UDP-alpha-D-galactose; D-Fructose 6-phosphate; GDP-mannose; D-Glucose 1-phosphate; CMP-N-acetylneuraminate; UDP-glucuronate; UDP-N-acetyl-D-galactosamine; N-Acetylneuraminate; D-Mannose 6-phosphate; GDP-L-fucose; CDP-glucose; UDP-D-galacturonate; D-Mannose 1-phosphate; N-Acetyl-D-mannosamine; dTDP-4-dehydro-beta-L-rhamnose; dTDP-glucose; UDP-N-acetyl-D-mannosamine; CDP-4-dehydro-6-deoxy-D-glucose; GDP-4-dehydro-6-deoxy-D-mannose; CDP-abequose; UDP-L-iduronate; GDP-6-deoxy-D-talose; GDP-6-deoxy-D-mannose; dTDP-6-deoxy-beta-L-talose; dTDP-L-rhamnose; CDP-3,6-dideoxy-D-glucose; CDP-3,6-dideoxy-D-mannose; UDP-alpha-D-galactofuranose; dTDP-4-amino-4,6-dideoxy-D-glucose; CDP-4-dehydro-3,6-dideoxy-D-glucose; dTDP-4-amino-4,6-dideoxy-D-galactose; N-Acetyl-alpha-D-glucosamine 1-phosphate; UDP-N-acetyl-2-amino-2-deoxy-D-glucuronate; UDP-2-acetamido-4-dehydro-2,6-dideoxyglucose; UDP-2-acetamido-4-amino-2,4,6-trideoxy-alpha-D-glucose; dTDP-4-acetamido-4,6-dideoxy-D-glucose; UDP-N-acetyl-D-mannosaminouronate; dTDP-D-fucose; dTDP-4-oxo-6-deoxy-D-glucose; dTDP-3-oxo-6-deoxy-D-glucose; dTDP-3-amino-3,6-dideoxy-D-glucose; UDP-N-acetyl-D-galactosaminuronic acid; CDP-4-dehydro-3,6-dideoxy-D-glucose epimer; CDP-ascarylose; UDP-2,3-diacetamido-2,3-dideoxy-alpha-D-glucuronate; UDP-2,3-diacetamido-2,3-dideoxy-alpha-D-mannuronate; UDP-2-acetamido-2,6-dideoxy-beta-L-arabino-hexos-4-ulose; dTDP-3-amino-3,6-dideoxy-alpha-D-galactopyranose; dTDP-3-dehydro-6-deoxy-alpha-D-galactopyranose; UDP-4-amino-4,6-dideoxy-N-acetyl-beta-L-altrosamine; UDP-2,4-bis(acetamido)-2,4,6-trideoxy-beta-L-altropyranose; 2,4-Bis(acetamido)-2,4,6-trideoxy-beta-L-altropyranose; Pseudaminic acid; CMP-pseudaminic acid; dTDP-3-acetamido-3,6-dideoxy-alpha-D-galactopyranose; UDP-2-acetamido-3-amino-2,3-dideoxy-alpha-D-glucuronate; UDP-2-acetamido-2-deoxy-alpha-D-ribo-hex-3-uluronate; dTDP-4-acetamido-4,6-dideoxy-alpha-D-galactose; GDP-4-dehydro-3,6-dideoxy-alpha-D-mannose; GDP-beta-L-colitose; GDP-4-amino-4,6-dideoxy-alpha-D-mannose; GDP-4-acetamido-4,6-dideoxy-alpha-D-mannose; dTDP-alpha-D-fucofuranose; UDP-2-acetamido-2,6-dideoxy-beta-L-talose; UDP-2-acetamido-2,6-dideoxy-beta-L-lyxo-4-hexulose; UDP-N-acetyl-beta-L-fucosamine; UDP-2-acetamido-2-deoxy-alpha-D-galacturonamide; UDP-2,3-dideoxy-2-acetamido-3-acetamidino-alpha-D-mannuronic acid; UDP-2-acetamido-4-(D-alanylamino)-2,4,6-trideoxy-alpha-D-glucopyranose; UDP-2-acetamido-4-(D-alanylamino)-2,4,6-trideoxy-alpha-D-mannopyranose; 2-Acetamido-4-(D-alanylamino)-2,4,6-trideoxy-D-mannopyranose; 5-N-Acetyl-7-N-(D-alanyl)-legionaminic acid; CMP-5-N-acetyl-7-N-(D-alanyl)-legionaminic acid; UDP-2,4-diacetamido-2,4,6-trideoxy-beta-L-idose; UDP-2,4-diacetamido-2,4,6-trideoxy-beta-L-gulose; 2,4-Diacetamido-2,4,6-trideoxy-beta-L-gulose; 5,7-Diacetamido-3,5,7,9-tetradeoxy-L-glycero-D-galacto-non-2-ulosonic acid; CMP-5,7-diacetamido-3,5,7,9-tetradeoxy-L-glycero-D-galacto-non-2-ulosonic acid; dTDP-3-acetamido-3,6-dideoxy-alpha-D-glucose; UDP-2-acetamido-2,6-dideoxy-beta-L-mannose; UDP-2-acetamido-2,6-dideoxy-beta-L-glucose; UDP-2-acetamido-2,6-dideoxy-alpha-D-galactose; UDP-2-acetamido-2,6-dideoxy-alpha-D-glucose; UDP-2,6-dideoxy-2-acetamidino-beta-L-galactose; UDP-4-amino-4,6-dideoxy-N-acetyl-beta-L-idosamine; GDP-N-formyl-alpha-D-perosamine; UDP-2-acetamido-4-amino-2,4,6-trideoxy-D-galactose; UDP-2-acetamido-2-deoxy-L-altruronic acid

The pathway described above: O-Antigen nucleotide sugar biosynthesis - Methyloligella sp. GL2
KEGG pathway metg00541
Class: Metabolism > Glycan biosynthesis and metabolism

The O-antigen is a repetitive glycan polymer with a repeat unit of two to six sugar residues, and comprises the outermost and immunogenic domain of the lipopolysaccharide (map00540). Most of the sugar residues are derived from nucleotide sugars and the genes for their biosynthesis seem to be well conserved among Gram-negative bacterial species. They include UDP-sugars synthesized from Glc-1P via UDP-Glc or from GlcNAc-1P via UDP-GlcNAc, GDP-sugars synthesized from Fru-6P via GDP-Man, and dTDP-sugars and CDP-sugars synthesized from Glc-1P via dTDP-Glc and CDP-Glc, respectively. CMP-sugars are also synthesized from UDP-GlcNAc. The O-antigen nucleotide sugar biosynthesis genes often form gene clusters with glycosyltransferase genes and other processing genes such as for translocation and polymerization.

[Modules complete in this genome]
* dTDP-L-Rha biosynthesis, Glc-1P => dTDP-L-Rha (M00793)

[Related pathways]
* Amino sugar and nucleotide sugar metabolism
